[NiFe] hydrogenase maturation in Caldanaerobius fijiensis DSM 17918

Class: Protein modification. Proteins placed by automatic annotation (unreviewed entries).

Member. Genes: SAMN02746089_00759 (A0A1M4W4X7)
  C-terminal L-cysteinyl-[HypE protein] + carbamoyl phosphate + ATP + H2O = C-terminal S-carboxamide-L-cysteinyl-[HypE protein] + AMP + phosphate + diphosphate + H(+) [RHEA:55636]
